Reactions with no subsystem in Sphingosinicella microcystinivorans DSM 19791
Subsystem of AGORA2 Sphingosinicella microcystinivorans DSM 19791, a genome-scale metabolic model of Sphingosinicella microcystinivorans DSM 19791, version 2.01. It holds 14 reactions and 9 genes.

- ADP [cytosol] + 4 H+ [periplasm] + phosphate [cytosol] => ATP [cytosol] + H2O [cytosol] + 3 H+ [cytosol]. ATP synthase (four protons for one ATP), periplasmatic, no gene assigned.
- 2 Ferrocytochrome C + 2 H+ + 0.5 O2 => 2 Ferricytochrome c + H2O in the cytosol. cytochrome-c oxidase (2 protons) (EC 1.9.3.1), encoded by Sphingosinicella_microcystinivorans_DSM_19791__.RAST.CDS.58 or Sphingosinicella_microcystinivorans_DSM_19791__.RAST.CDS.2079 or Sphingosinicella_microcystinivorans_DSM_19791__.RAST.CDS.59 or Sphingosinicella_microcystinivorans_DSM_19791__.RAST.CDS.2077 or Sphingosinicella_microcystinivorans_DSM_19791__.RAST.CDS.2076 or Sphingosinicella_microcystinivorans_DSM_19791__.RAST.CDS.63.
- 2 Ferrocytochrome C [cytosol] + 6 H+ [cytosol] + 0.5 O2 [cytosol] => 2 Ferricytochrome c [cytosol] + H2O [cytosol] + 4 H+ [periplasm]. cytochrome-c oxidase (H+/e- = 2), periplasmatic, no gene assigned.
- 2 H+ [cytosol] + 0.5 O2 [cytosol] + Ubiquinol-8 [cytosol] => H2O [cytosol] + 2 H+ [periplasm] + Ubiquinone-8 [cytosol]. cytochrome oxidase bd (ubiquinol-8: 2 protons), periplasmatic, no gene assigned.
- Reduced ferredoxin + NADP+ <=> Oxidized ferredoxin + H+ + NADPH in the cytosol. ferredoxin oxidoreductase (EC 1.18.1.2), encoded by Sphingosinicella_microcystinivorans_DSM_19791__.RAST.CDS.1930 or Sphingosinicella_microcystinivorans_DSM_19791__.RAST.CDS.2033.
- Hydrogen [cytosol] + 2 H+ [cytosol] + Ubiquinone-8 [cytosol] => 2 H+ [periplasm] + Ubiquinol-8 [cytosol]. hydrogenase (ubiquinone-8: 2 protons), periplasmatic, no gene assigned.
- H+ + NADH + Ubiquinone-8 => NAD+ + Ubiquinol-8 in the cytosol. NADH dehydrogenase (ubiquinone-8 ) (EC 1.6.5.3), encoded by Sphingosinicella_microcystinivorans_DSM_19791__.RAST.CDS.1665.
- 4.5 H+ [cytosol] + NADH [cytosol] + Ubiquinone-8 [cytosol] => 3.5 H+ [periplasm] + NAD+ [cytosol] + Ubiquinol-8 [cytosol]. NADH dehydrogenase (ubiquinone-8 & 3.5 protons), periplasmatic, no gene assigned.
- 2-Demethylmenaquinone 8 + H+ + NADH => 2-Demethylmenaquinol 8 + NAD+ in the cytosol. NADH dehydrogenase (demethylmenaquinone-8 & 0 protons) (EC 1.6.5.3), encoded by Sphingosinicella_microcystinivorans_DSM_19791__.RAST.CDS.1665.
- 2 H+ [cytosol] + Nitrate [cytosol] + Ubiquinol-8 [cytosol] => H2O [cytosol] + 2 H+ [periplasm] + Nitrite [cytosol] + Ubiquinone-8 [cytosol]. Nitrate reductase (Ubiquinol-8), periplasmatic, no gene assigned.
- 2 H+ [cytosol] + Menaquinol 8 [cytosol] + 0.5 O2 [cytosol] => H2O [cytosol] + 2 H+ [periplasm] + Menaquinone 8 [cytosol]. cytochrome oxidase bd (menaquinol-8: 2 protons), periplasmatic, no gene assigned.
- H+ + Menaquinone 8 + NADH => Menaquinol 8 + NAD+ in the cytosol. NADH dehydrogenase (menaquinone-8 & 0 protons) (EC 1.6.5.3), encoded by Sphingosinicella_microcystinivorans_DSM_19791__.RAST.CDS.1665.
- 2 H+ [cytosol] + Menaquinol 8 [cytosol] + Nitrate [cytosol] => H2O [cytosol] + 2 H+ [periplasm] + Menaquinone 8 [cytosol] + Nitrite [cytosol]. Nitrate reductase (Menaquinol-8), periplasmatic, no gene assigned.
- 0.0030965 10-Formyltetrahydrofolate + 0.0030965 2-Demethylmenaquinone 8 + 0.0030965 5-Methyltetrahydrofolate + 0.0030965 acyl carrier protein + 0.025011 Peptidoglycan polymer (n subunits) + 0.0030965 Adenosylcobalamin + 0.42793 L-alanine + 0.0030965 S-Adenosyl-L-methionine + 0.2467 L-arginine + 0.20083 L-asparagine + 0.20083 L-aspartate + 40.1102 ATP + 0.0030965 calcium(2+) + 0.0030965 Chloride + 0.010648 cardiolipin (tetraoctadecanoyl, n-C18:0) + 0.010648 cardiolipin (14-methyl-hexadecanoyl, anteiso-C17) + 0.010648 cardiolipin (15-methyl-hexadecanoyl, iso-C17) + 0.0030965 CoA + 0.0030965 Co2+ + 0.025011 core oligosaccharide lipid A + 0.084104 CTP + 0.0030965 Cu2+ + 0.076147 L-cysteine + 0.011543 dATP + 0.020493 dCTP + 0.020493 dGTP + DNA replication + 0.02504 dTDP-L-rhamnose + 0.011543 dTTP + 0.0030965 FAD + 0.0030965 Fe2+ + 0.0030965 Fe3+ + 0.21909 L-glutamine + 0.21909 L-glutamate + 0.50987 Glycine + 0.0030965 Reduced glutathione + 0.13541 GTP + 35.5403 H2O + 0.079264 L-histidine + 0.2418 L-isoleucine + 0.0030965 potassium + 0.02504 KDO(2)-lipid IV(A) with laurate + 0.37539 L-leucine + 0.28544 L-lysine + 0.1278 L-methionine + 0.0030965 magnesium + 0.0030965 Mn2+ + 0.0030965 Menaquinone 8 + 0.0030965 NAD+ + 0.0030965 NADP+ + 0.010648 phosphatidylethanolamine (dioctadecanoyl, n-C18:0) + 0.010648 Phosphatidylethanolamine (14-methyl-hexadecanoyl, anteiso-C17) + 0.010648 Phosphatidylethanolamine (15-methyl-hexadecanoyl, iso-C17) + 0.010648 Phosphatidylglycerol (dioctadecanoyl, n-C18:0) + 0.010648 Phosphatidylglycerol (14-methyl-hexadecanoyl, anteiso-C17) + 0.010648 Phosphatidylglycerol (15-methyl-hexadecanoyl, iso-C17) + 0.15452 L-phenylalanine + 0.0030965 Protoheme + 0.18435 L-proline + Protein biosynthesis + 0.0030965 Putrescine + 0.0030965 Pyridoxal 5-phosphate + 0.0030965 Ubiquinone-8 + 0.0030965 Riboflavin + RNA transcription + 0.17946 L-serine + 0.0030965 Siroheme + 0.0030965 sulfate + 0.0030965 Spermidine + 0.0030965 5,6,7,8-Tetrahydrofolate + 0.0030965 Thiamine diphosphate + 0.21107 L-threonine + 0.047202 L-tryptophan + 0.12068 L-tyrosine + 0.025011 Undecaprenyl diphosphate + 0.090832 UTP + 0.35223 L-valine + 0.0030965 Zinc => 0.025011 Peptidoglycan polymer (n-1 subunits) + 40 ADP + 0.0030965 apoprotein + Produced biomass + 0.0030965 Cobinamide + 0.0030965 5,6-Dimethylbenzimidazole + 40 H+ + 39.9969 phosphate + 0.48459 Diphosphate in the cytosol. bio1, no gene assigned.